CTP biosynthesis via de novo pathway in Flavobacterium cellulosilyticum

Class: Pyrimidine metabolism. Proteins placed by automatic annotation (unreviewed entries).

Sub-pathway: UDP from UMP (UMPK route)
Step 1 of 1: UMP kinase (EC 2.7.4.22). Genes: pyrH (E0F76_00985, A0A4R5CP10)
  UMP + ATP = UDP + ADP [RHEA:24400]

Sub-pathway: CTP from UDP
Step 2 of 2: CTP synthase (glutamine hydrolyzing) (EC 6.3.4.2). Genes: pyrG (E0F76_04865, A0A4V2YZY9)
  UTP + L-glutamine + ATP + H2O = CTP + L-glutamate + ADP + phosphate + 2 H(+) [RHEA:26426]
  L-glutamine + H2O = L-glutamate + NH4(+) [RHEA:15889]
  UTP + NH4(+) + ATP = CTP + ADP + phosphate + 2 H(+) [RHEA:16597]
